Fructose and mannose metabolism - Lysobacter auxotrophicus
KEGG pathway laux00051
Organism: Lysobacter auxotrophicus (Prokaryotes > Bacteria > other Gammaproteobacteria > Lysobacter)
Projected from a reference pathway through KEGG orthologs, so not all of it need apply to this organism.
Class: Metabolism > Carbohydrate metabolism

## GDP-Man biosynthesis, Fru-6P => GDP-Man (module M01000, complete in this genome)
Step 1: D-Fructose 6-phosphate <=> D-Mannose 6-phosphate. D-Mannose 6-phosphate <=> D-Fructose 6-phosphate (R00772, EC 5.3.1.8). Catalysed by mannose-1-phosphate guanylyltransferase / mannose-6-phosphate isomerase: LA521A_06730.
Step 2: D-Mannose 6-phosphate <=> D-Mannose 1-phosphate (R01818, EC 5.4.2.8). Catalysed by phosphomannomutase / phosphoglucomutase: LA521A_35840.
Step 3: D-Mannose 1-phosphate => GDP-mannose. GTP + D-Mannose 1-phosphate <=> Diphosphate + GDP-mannose (R00885, EC 2.7.7.13). Catalysed by mannose-1-phosphate guanylyltransferase / mannose-6-phosphate isomerase: LA521A_06730.

## Further reactions
- D-Fructose => D-Fructose 6-phosphate. ATP + D-Fructose <=> ADP + D-Fructose 6-phosphate (R00760, EC 2.7.1.4). Catalysed by fructokinase: LA521A_03620.
- D-Fructose 6-phosphate => D-Fructose 1,6-bisphosphate. ATP + D-Fructose 6-phosphate <=> ADP + D-Fructose 1,6-bisphosphate (R00756, EC 2.7.1.11). Catalysed by ATP-dependent phosphofructokinase / diphosphate-dependent phosphofructokinase: LA521A_31880.
- D-Fructose 1,6-bisphosphate => D-Fructose 6-phosphate. D-Fructose 1,6-bisphosphate + H2O <=> D-Fructose 6-phosphate + Orthophosphate (R00762, EC 3.1.3.11). Catalysed by fructose-1,6-bisphosphatase I: LA521A_00220.
- D-Fructose 6-phosphate <=> D-Fructose 1,6-bisphosphate. Diphosphate + D-Fructose 6-phosphate <=> Orthophosphate + D-Fructose 1,6-bisphosphate (R00764, EC 2.7.1.90). Catalysed by ATP-dependent phosphofructokinase / diphosphate-dependent phosphofructokinase: LA521A_31880.
- D-Fructose 1,6-bisphosphate <=> D-Glyceraldehyde 3-phosphate. D-Fructose 1,6-bisphosphate <=> Glycerone phosphate + D-Glyceraldehyde 3-phosphate (R01068, EC 4.1.2.13). Catalysed by fructose-bisphosphate aldolase, class I: LA521A_31070.
- D-Glyceraldehyde 3-phosphate <=> Glycerone phosphate (R01015, EC 5.3.1.1). Catalysed by triosephosphate isomerase (TIM): tpiA (LA521A_13590).
- D-Fructose 1-phosphate <=> Glycerone phosphate + D-Glyceraldehyde (R02568, EC 4.1.2.13). Catalysed by fructose-bisphosphate aldolase, class I: LA521A_31070.
- D-Mannose => D-Mannose 6-phosphate. Protein N(pi)-phospho-L-histidine + D-Mannose <=> Protein histidine + D-Mannose 6-phosphate (R02630, EC 2.7.1.191). Catalysed by mannose PTS system EIIA component: LA521A_28960.
- alpha-D-Glucose <=> D-Fructose (R00878, EC 5.3.1.5). Catalysed by xylose isomerase: xylA (LA521A_05190).

## Other genes on the map
- LA521A_03610: AGE family epimerase/isomerase [K29027; EC 5.3.1.7]

## Modules complete in this genome
- GDP-Man biosynthesis, Fru-6P => GDP-Man (M01000)
